UMP biosynthesis via de novo pathway in Aspergillus fischeri NRRL 181

Class: Pyrimidine metabolism. Proteins placed by automatic annotation (unreviewed entries).

Sub-pathway: (S)-dihydroorotate from bicarbonate
Step 2 of 3: aspartate carbamoyltransferase (EC 2.1.3.2); carbamoyl-phosphate synthase (glutamine-hydrolyzing) (EC 6.3.5.5); carbamoyl-phosphate synthase (ammonia) (EC 6.3.4.16); glutaminase (EC 3.5.1.2). Genes: NFIA_057010 (A1DNI1)
  carbamoyl phosphate + L-aspartate = N-carbamoyl-L-aspartate + phosphate + H(+) [RHEA:20013]
  hydrogencarbonate + L-glutamine + 2 ATP + H2O = carbamoyl phosphate + L-glutamate + 2 ADP + phosphate + 2 H(+) [RHEA:18633]
  hydrogencarbonate + NH4(+) + 2 ATP = carbamoyl phosphate + 2 ADP + phosphate + 2 H(+) [RHEA:18029]
  L-glutamine + H2O = L-glutamate + NH4(+) [RHEA:15889]

Sub-pathway: orotate from (S)-dihydroorotate (quinone route)
Step 1 of 1: dihydroorotate dehydrogenase (quinone) (EC 1.3.5.2). Genes: NFIA_086310 (A1DH19)
  (S)-dihydroorotate + a quinone = orotate + a quinol [RHEA:30187]

Sub-pathway: UMP from orotate
Step 1 of 2: orotate phosphoribosyltransferase (EC 2.4.2.10). Genes: NFIA_086560 (A1DH44)
  orotidine 5'-phosphate + diphosphate = orotate + 5-phospho-alpha-D-ribose 1-diphosphate [RHEA:10380]
Step 2 of 2: orotidine-5'-phosphate decarboxylase (EC 4.1.1.23). Genes: NFIA_083990 (A1DGE0)
  orotidine 5'-phosphate + H(+) = UMP + CO2 [RHEA:11596]

Not placed at a step:
Other members. Genes: NFIA_094300 (A1DAC0)
